Target: Dazl
Organism: Rattus norvegicus (translated from human by orthology)
Evidence: text mining, prediction, high-throughput screens or automatic expansion of pathway diagrams; not curated as such by hand
Identifier: A0A0G2JYV3

Text-mined or predicted regulation:
- A6HC66 regulates transcription of Dazl [PAZAR, DoRothEA confidence D; PMID 21447827]
- Transcription factors without a cited paper, each regulates transcription of Dazl: A0A8I5ZMQ8, A6IHU9, Epas1, Gata3, Spi1, Tfap2c [PAZAR, DoRothEA confidence D]; A6ILF7 [ReMap, DoRothEA confidence D]; Ep300 [ENCODE-distal]; Foxa1 [ENCODE-distal, HOCOMOCO, PAZAR, DoRothEA confidence C]